Organism: Erigeron canadensis
Source: MapMan bin assignment (PLAZA 5.0)

Genes assigned to this bin (3):
- ECA246G2229
- ECA236G2532
- ECA240G2352

MapMan bin: Vesicle trafficking > Golgi-ER retrograde trafficking > protein cargo receptor activities > cargo receptor (ERV-A)
Identifier: 22.2.2.1
Parent bin: Vesicle trafficking > Golgi-ER retrograde trafficking > protein cargo receptor activities
